FoF1-type ATP synthase in Duodenibacillus massiliensis

Genome GCF_928721995.1 (Betaproteobacteria); 8 of 12 orthologous groups present.

- AtpA, FoF1-type ATP synthase, alpha subunit (COG0056; EC 7.1.2.2): NXF97_RS06515 (WP_074008547.1, 513 aa)
  ATP + H2O + 4 H(+)(in) = ADP + phosphate + 5 H(+)(out)
- AtpD, FoF1-type ATP synthase, beta subunit (COG0055; EC 7.1.2.2): NXF97_RS06505 (WP_022372755.1, 467 aa)
  ATP + H2O + 4 H(+)(in) = ADP + phosphate + 5 H(+)(out)
- AtpG, FoF1-type ATP synthase, gamma subunit (COG0224; EC 7.1.2.2): NXF97_RS06510 (WP_022372754.1, 294 aa)
  ATP + H2O + 4 H(+)(in) = ADP + phosphate + 5 H(+)(out)
- AtpH, FoF1-type ATP synthase, delta subunit (COG0712; EC 7.1.2.2): NXF97_RS06520 (WP_274955507.1, 183 aa)
  ATP + H2O + 4 H(+)(in) = ADP + phosphate + 5 H(+)(out)
- AtpC, FoF1-type ATP synthase, epsilon subunit (COG0355; EC 7.1.2.2): NXF97_RS06500 (WP_022372756.1, 136 aa)
  ATP + H2O + 4 H(+)(in) = ADP + phosphate + 5 H(+)(out)
- AtpB, FoF1-type ATP synthase, membrane subunit a (COG0356; EC 7.1.2.2): NXF97_RS06535 (WP_074008542.1, 277 aa)
  ATP + H2O + 4 H(+)(in) = ADP + phosphate + 5 H(+)(out)
- AtpF, FoF1-type ATP synthase, membrane subunit b or b' (COG0711; EC 7.1.2.2): NXF97_RS06525 (WP_022372750.1, 156 aa)
  ATP + H2O + 4 H(+)(in) = ADP + phosphate + 5 H(+)(out)
- AtpE, FoF1-type ATP synthase, membrane subunit c/Archaeal/vacuolar-type H+-ATPase, subunit K (COG0636; EC 7.1.2.2): NXF97_RS06530 (WP_022372749.1, 80 aa)
  ATP + H2O + 4 H(+)(in) = ADP + phosphate + 5 H(+)(out)
Not found in this genome: AtpI (COG3312), AtpZ (COG5336), Atp1 (COG5756), AtpR (COG5757)
